Isopentenyl diphosphate biosynthesis via DXP pathway in Pseudomonas wadenswilerensis

Class: Isoprenoid biosynthesis. Proteins placed by automatic annotation (unreviewed entries).

Sub-pathway: isopentenyl diphosphate from 1-deoxy-D-xylulose 5-phosphate
Step 1 of 6: 1-deoxy-D-xylulose-5-phosphate reductoisomerase (EC 1.1.1.267). Genes: dxr (CCOS864_04362, A0A380T3R8)
  2-C-methyl-D-erythritol 4-phosphate + NADP(+) = 1-deoxy-D-xylulose 5-phosphate + NADPH + H(+) [RHEA:13717]
Step 2 of 6: 2-C-methyl-D-erythritol 4-phosphate cytidylyltransferase (EC 2.7.7.60). Genes: ispD (CCOS864_04346, A0A380T5V4)
  2-C-methyl-D-erythritol 4-phosphate + CTP + H(+) = 4-CDP-2-C-methyl-D-erythritol + diphosphate [RHEA:13429]
Step 3 of 6: 4-(cytidine 5'-diphospho)-2-C-methyl-D-erythritol kinase (EC 2.7.1.148). Genes: ispE (CCOS864_04772, A0A380T6X2)
  4-CDP-2-C-methyl-D-erythritol + ATP = 4-CDP-2-C-methyl-D-erythritol 2-phosphate + ADP + H(+) [RHEA:18437]
Step 4 of 6: 2-C-methyl-D-erythritol 2,4-cyclodiphosphate synthase (EC 4.6.1.12). Genes: ispF (CCOS864_04342, A0A380T3P1)
  4-CDP-2-C-methyl-D-erythritol 2-phosphate = 2-C-methyl-D-erythritol 2,4-cyclic diphosphate + CMP [RHEA:23864]
Step 5 of 6: (E)-4-hydroxy-3-methylbut-2-enyl-diphosphate synthase (flavodoxin) (EC 1.17.7.3). Genes: ispG (CCOS864_04631, A0A380T6K1)
  (2E)-4-hydroxy-3-methylbut-2-enyl diphosphate + oxidized [flavodoxin] + H2O + 2 H(+) = 2-C-methyl-D-erythritol 2,4-cyclic diphosphate + reduced [flavodoxin] [RHEA:43604]
Step 6 of 6: 4-hydroxy-3-methylbut-2-enyl diphosphate reductase (EC 1.17.7.4). Genes: ispH (CCOS864_00940, A0A380SW63)
  dimethylallyl diphosphate + 2 oxidized [2Fe-2S]-[ferredoxin] + H2O = (2E)-4-hydroxy-3-methylbut-2-enyl diphosphate + 2 reduced [2Fe-2S]-[ferredoxin] + 2 H(+) [RHEA:24825]
  isopentenyl diphosphate + 2 oxidized [2Fe-2S]-[ferredoxin] + H2O = (2E)-4-hydroxy-3-methylbut-2-enyl diphosphate + 2 reduced [2Fe-2S]-[ferredoxin] + 2 H(+) [RHEA:24488]
